Isoleucine biosynthesis from threonine

Organism: Arachis hypogaea
Source: Plant Reactome R-AHY-1119460; GO: L-isoleucine biosynthetic process (GO:1901705)

Inferred computationally, by protein orthology, from the curated rice pathway; names of forms and residue numbers follow that pathway's proteins.

Part of: Amino acid biosynthesis

Steps in order:

1. threonine ammonia-lyase
Equation: L-Thr -> 2OBUTA + NH3
Compartment: cytosol
Catalysed by: Homologues of cysteine synthase (LOC_OS03G50510.1), threonine deaminase activity (EC 4.3.1.19)
Where:
  L-Thr = L-threonine zwitterion
  2OBUTA = 2-oxobutanoate
  Homologues of cysteine synthase (LOC_OS03G50510.1) = any of arahy.Tifrunner.gnm2.ann2.Ah12g468200, arahy.Tifrunner.gnm2.ann2.Ah02g400000
Followed by: step 2

2. acetolactate synthase
Equation: 2OBUTA + PYR -> 2-aceto-2-hydroxy-butyrate + CO2
Compartment: cytosol
Catalysed by: acetolactate synthase, acetolactate synthase activity (EC 2.2.1.6)
Where:
  PYR = pyruvate
  2-aceto-2-hydroxy-butyrate = (S)-2-acetyl-2-hydroxybutanoic acid
  acetolactate synthase = any of Homologues of ACT domain containing protein (LOC_OS02G39570.1), Homologues of CBS domain containing membrane protein (LOC_OS03G52690.1)
  Homologues of ACT domain containing protein (LOC_OS02G39570.1) = any of LOC112792118, LOC112734287
  Homologues of CBS domain containing membrane protein (LOC_OS03G52690.1) = any of LOC112719839, LOC112764881, LOC112794636, LOC112702648
Followed by: step 3

3. ketol-acid reductoisomerase
Equation: 2-aceto-2-hydroxy-butyrate + NADPH + H+ -> 2,3-dihydroxy-3-methylvalerate + NADP+
Compartment: cytosol
Catalysed by: Homologues of ketol-acid reductoisomerase (LOC_OS05G49800.1), ketol-acid reductoisomerase activity (EC 1.1.1.86)
Where:
  2,3-dihydroxy-3-methylvalerate = (2R,3R)-2,3-dihydroxy-3-methylpentanoic acid
  Homologues of ketol-acid reductoisomerase (LOC_OS05G49800.1) = any of LOC112737755, LOC112726657, LOC112789883, LOC112707189
Followed by: step 4

4. dihydroxy-acid dehydratase
Equation: 2,3-dihydroxy-3-methylvalerate -> 2-keto-3-methyl-valerate + H2O
Compartment: cytosol
Catalysed by: Homologues of dihydroxy-acid dehydratase (LOC_OS08G44530.1), dihydroxy-acid dehydratase activity (EC 4.2.1.9)
Where:
  2-keto-3-methyl-valerate = (S)-3-methyl-2-oxovaleric acid
  Homologues of dihydroxy-acid dehydratase (LOC_OS08G44530.1) = any of LOC112795867, LOC112741177
Followed by: step 5

5. branched-chain amino acid aminotransferase
Equation: 2-keto-3-methyl-valerate + L-Glu -> L-Ile + 2OG
Compartment: cytosol
Catalysed by: Homologues of cytokinin-O-glucosyltransferase 2 (LOC_OS04G25800.1), branched-chain-amino-acid:2-oxoglutarate transaminase activity (EC 2.6.1.42)
Where:
  L-Glu = L-glutamate(1-)
  L-Ile = L-isoleucine zwitterion
  2OG = 2-oxoglutarate(2-)
  Homologues of cytokinin-O-glucosyltransferase 2 (LOC_OS04G25800.1) = any of LOC112800455, arahy.Tifrunner.gnm2.ann2.Ah15g059400

Genes (16): LOC112702648, LOC112707189, LOC112719839, LOC112726657, LOC112734287, LOC112737755, LOC112741177, LOC112764881, LOC112789883, LOC112792118, LOC112794636, LOC112795867, LOC112800455, arahy.Tifrunner.gnm2.ann2.Ah02g400000, arahy.Tifrunner.gnm2.ann2.Ah12g468200, arahy.Tifrunner.gnm2.ann2.Ah15g059400